A KEGG organism pathway
Organism: Legionella oakridgensis (Prokaryotes > Bacteria > other Gammaproteobacteria > Legionella)
Genes are placed on KEGG's reference pathway by orthology. The organism may not use every step.

Interactions and regulation (reference wiring, genes placed by orthology)
- Key: -> activation, -| inhibition, => induced expression, =| repressed expression, --- binding, -+- dissociation, ..> indirect effect, -/- lost interaction, ... state change.
- Capsular polysaccharide is linked to the complex of Loa_00027 [kpsM] + Loa_00028 [kpsT] + Loa_00029 [kpsE] (relation type not given)
- Spermidine/Putrescine is linked to the complex of Loa_01231 [potA] + Loa_01230 [potB] + Loa_01229 [potC] + Loa_01228 [potD] (relation type not given)
- Lipoprotein is linked to the complex of Loa_00332 [lolD]/Loa_01836 [lolD] + Loa_00331 [lolC_E_F]/Loa_01837 [lolC_E_F] (relation type not given)
- Lipopolysaccharide is linked to the complex of Loa_01920 [lptB] + Loa_00851 [lptG] + Loa_00849 [lptF] (relation type not given)
- Heme is linked to the complex of ccmA + ccmB + ccmC (relation type not given)
- D-Methionine is linked to the complex of Loa_02224 [metN] + Loa_02225 [metI] + Loa_02226 [metQ] (relation type not given)
- Phospholipid is linked to the complex of Loa_01916 [mlaF]/Loa_02637 [mlaF] + Loa_01915 [mlaE]/Loa_02636 [mlaE] + Loa_01913 [mlaC] + Loa_01914 [mlaD]/Loa_02638 [mlaD] + Loa_01912 [mlaB] (relation type not given)
- sn-Glycerol 3-phosphate is linked to the complex of Loa_01730 [ugpC] + Loa_01731 [ugpE] + Loa_01732 [ugpA] + Loa_01824 [ugpB] (relation type not given)

Genes
- Loa_01228: spermidine/putrescine-binding periplasmic protein [K11069]
- Loa_01229: ABC-type spermidine/putrescine transport system, permease component II [K11070]
- Loa_01230: ABC-type spermidine/putrescine transport system, permease component I [K11071]
- Loa_01231: spermidine/putrescine ABC transporter ATP-binding subunit [K11072; EC 7.6.2.11]
- Loa_01913: ABC-type transport system involved in resistance to organic solvents, auxiliary component [K07323]
- Loa_01914: ABC-type transport system involved in resistance to organic solvents, periplasmic component [K02067]
- Loa_02638: ABC-type transport system involved in resistance to organic solvents, periplasmic component [K02067]
- Loa_01915: conserved hypothetical integral membrane protein [K02066]
- Loa_02636: conserved hypothetical integral membrane protein [K02066]
- Loa_01912: putative NTP binding protein [K07122]
- Loa_01916: ABC-type transport system involved in resistance to organic solvents, ATPase component [K02065]
- Loa_02637: ABC-type transport system involved in resistance to organic solvents, ATPase component [K02065]
- Loa_01824: ABC-type sugar transport system, periplasmic component [K05813]
- Loa_01732: ABC-type sugar transport systems, permease component [K05814]
- Loa_01731: ABC-type sugar transport system, permease component [K05815]
- Loa_01730: ABC-type sugar transport systems, ATPase component [K05816; EC 7.6.2.10]
- Loa_02226: lipoprotein, YaeC family [K02073]
- Loa_02225: ABC-type metal ion transport system, permease component [K02072]
- Loa_02224: ABC-type metal ion transport system, ATPase component [K02071]
- Loa_00029: capsule polysaccharide export protein [K10107]
- Loa_00027: ABC-type polysaccharide/polyol phosphate export systems, permease component [K09688]
- Loa_00028: ABC-type polysaccharide/polyol phosphate transport system, ATPase component [K09689; EC 7.6.2.12]
- Loa_00331: ABC-type transport system, involved in lipoprotein release, permease component [K09808]
- Loa_01837: lipoprotein releasing system, transmembrane protein, LolC/E family [K09808]
- Loa_00332: ABC-type antimicrobial peptide transport system, ATPase component [K09810; EC 7.6.2.-]
- Loa_01836: lipoprotein releasing system, ATP-binding protein [K09810; EC 7.6.2.-]
- ccmD (Loa_01249): heme exporter protein CcmD [K02196]
- ccmC (Loa_01248): heme exporter protein CcmC [K02195]
- ccmB (Loa_01247): heme exporter protein CcmB [K02194]
- ccmA (Loa_01245): heme ABC exporter, ATP-binding protein CcmA [K02193; EC 7.6.2.5]
- Loa_00849: putative permease [K07091]
- Loa_00851: putative permease [K11720]
- Loa_01920: ABC-type unclassified transport system, ATPase component [K06861; EC 7.5.2.5]
- Loa_02656: cell division protein [K09811]
- ftsE (Loa_02657): cell division ATP-binding protein FtsE [K09812]
- msbA (Loa_02193): lipid A export permease/ATP-binding protein MsbA [K11085; EC 7.5.2.6]
- Loa_00638: ABC-type bacteriocin/lantibiotic exporters, containing an N-terminal double-glycine peptidase domain [K13409]
- Loa_02565: type I secretion system ABC transporter, PrtD family [K12536]

This pathway is ABC transporters - Legionella oakridgensis.
KEGG pathway lok02010
Class: Environmental Information Processing > Membrane transport

The ATP-binding cassette (ABC) transporters form one of the largest known protein families, and are widespread in bacteria, archaea, and eukaryotes. They couple ATP hydrolysis to active transport of a wide variety of substrates such as ions, sugars, lipids, sterols, peptides, proteins, and drugs. The structure of a prokaryotic ABC transporter usually consists of three components; typically two integral membrane proteins each having six transmembrane segments, two peripheral proteins that bind and hydrolyze ATP, and a periplasmic (or lipoprotein) substrate-binding protein. Many of the genes for the three components form operons as in fact observed in many bacterial and archaeal genomes. On the other hand, in a typical eukaryotic ABC transporter, the membrane spanning protein and the ATP-binding protein are fused, forming a multi-domain protein with the membrane-spanning domain (MSD) and the nucleotide-binding domain (NBD).
